Target: ADRA1A
Organism: Homo sapiens
Evidence: text mining, prediction, high-throughput screens or automatic expansion of pathway diagrams; not curated as such by hand
Identifier: P35348
Protein name: Alpha-1A adrenergic receptor

Text-mined or predicted regulation:
- RUNX1 (Runt-related transcription factor 1) regulates transcription of ADRA1A [PAZAR, DoRothEA confidence D; PMID 20019798]
- Transcription factors without a cited paper, each regulates transcription of ADRA1A: CEBPA, CTCF, EGR1, FOXA1, SOX2, TFAP2C [PAZAR, DoRothEA confidence D]